Organism: Clostridium argentinense CDC 2741. Proteins placed by automatic annotation (unreviewed entries).

Sub-pathway: 2-hydroxy-3-oxobutyl phosphate from D-ribulose 5-phosphate
Step 1 of 1: 3,4-dihydroxy-2-butanone-4-phosphate synthase (EC 4.1.99.12); GTP cyclohydrolase II (EC 3.5.4.25). Genes: ribA (U732_1747, A0A0C1UFV2)
  D-ribulose 5-phosphate = (2S)-2-hydroxy-3-oxobutyl phosphate + formate + H(+) [RHEA:18457]
  GTP + 4 H2O = 2,5-diamino-6-hydroxy-4-(5-phosphoribosylamino)-pyrimidine + formate + 2 phosphate + 3 H(+) [RHEA:23704]

Sub-pathway: 5-amino-6-(D-ribitylamino)uracil from GTP
Step 2 of 4: diaminohydroxyphosphoribosylaminopyrimidine deaminase (EC 3.5.4.26); 5-amino-6-(5-phosphoribosylamino)uracil reductase (EC 1.1.1.193). Genes: ribD (U732_1745, A0A0C1QYQ1)
  2,5-diamino-6-hydroxy-4-(5-phosphoribosylamino)-pyrimidine + H2O + H(+) = 5-amino-6-(5-phospho-D-ribosylamino)uracil + NH4(+) [RHEA:21868]
  5-amino-6-(5-phospho-D-ribitylamino)uracil + NADP(+) = 5-amino-6-(5-phospho-D-ribosylamino)uracil + NADPH + H(+) [RHEA:17845]

Sub-pathway: riboflavin from 2-hydroxy-3-oxobutyl phosphate and 5-amino-6-(D-ribitylamino)uracil
Step 1 of 2: 6,7-dimethyl-8-ribityllumazine synthase (EC 2.5.1.78). Genes: ribH (U732_1748, A0A0C1QYF9)
  (2S)-2-hydroxy-3-oxobutyl phosphate + 5-amino-6-(D-ribitylamino)uracil = 6,7-dimethyl-8-(1-D-ribityl)lumazine + phosphate + 2 H2O + H(+) [RHEA:26152]

Pathway: riboflavin biosynthesis (cofactor biosynthesis) in Clostridium argentinense CDC 2741.
